Metabolic network seed_Seed243274_1 of Thermotoga maritima (strain ATCC 43589 / DSM 3109 / JCM 10099 / NBRC 100826 / MSB8): one group of reactions.

- L-Glutamate:NADP+ oxidoreductase (deaminating) (rxn00184): NADP(+) + L-glutamate + H2O <=> 2-oxoglutarate + NADPH + H(+) + NH4(+) [cytoplasm]. Genes: peg.1005
- L-Glutamate:NADP+ oxidoreductase (transaminating) (rxn00085): NADP(+) + 2 L-glutamate <=> 2-oxoglutarate + NADPH + H(+) + L-glutamine [cytoplasm]. Genes: peg.1206 and peg.391
- glycine:lipoylprotein oxidoreductase (decarboxylating and acceptor-aminomethylating) (rxn06377): glycine + Lipoylprotein => CO2 + S Aminomethyldihydrolipoylprotein [cytoplasm]. Genes: peg.212 and peg.213
- L-glutamate:NAD+ oxidoreductase (deaminating) (rxn00182): NADH + 2-oxoglutarate + H(+) + NH4(+) <=> NAD(+) + L-glutamate + H2O [cytoplasm]. Genes: peg.1005
- L-aspartate:NAD+ oxidoreductase (deaminating) (rxn05119): L-aspartate + NAD(+) => NADH + Iminoaspartate + H(+) [cytoplasm]. Genes: peg.1627
- L-aspartate:NADP+ oxidoreductase (deaminating) (rxn05117): L-aspartate + NADP(+) => Iminoaspartate + NADPH + H(+) [cytoplasm]. Genes: peg.1627

Group: Oxidoreductases: acting on the CH-NH2 group of donors (EC 1.4)
